# Cadherin signaling - Vulpes vulpes (red fox)
KEGG pathway vvp04519
Organism: Vulpes vulpes (red fox) (Eukaryotes > Animals > Mammals > Carnivora)
Projected from a reference pathway through KEGG orthologs, so not all of it need apply to this organism.

Interactions and regulation (reference wiring, genes placed by orthology):
- Key: -> activation, -| inhibition, => induced expression, =| repressed expression, --- binding, -+- dissociation, ..> indirect effect, -/- lost interaction, ... state change.
- the complex of WASF1 + ABI2 + BRK1/112916471 [C3ORF10] + NCKAP1L/NCKAP1 + CYFIP1/CYFIP2 -> ARPC5 group (ARPC5, ARPC5L, ARPC4, ARPC3, ARPC1A, ARPC1B, ACTR3B, ACTR3, ACTR2, ARPC2)
- ARPC5 group -> ACTG1/ACTB
- WNT16 group (WNT16, WNT4, WNT1, WNT2B, WNT2, WNT3A, WNT3, WNT5A, WNT5B, WNT6, WNT7A, WNT7B, WNT8B, WNT8A, WNT10B, WNT10A, WNT11, WNT9A, WNT9B) -> the complex of LRP6/LRP5 + FZD10 group (FZD10, FZD9, FZD2, FZD8, FZD5, FZD3, FZD7, FZD1, FZD4, FZD6)
- the complex of LRP6/LRP5 + FZD10 group -> DVL2/DVL1/DVL3
- DVL2/DVL1/DVL3 -| the complex of GSK3B + AXIN1/AXIN2 + APC/APC2
- CDH2 group (CDH2, CDH3, CDH4, CDH5, CDH7, CDH8, CDH10, CDH11, CDH12, CDH13, CDH15, CDH16, CDH17, CDH18, CDH20, CDH19, CDH26, CDH23, CDH22, CDH1, 112924654 [CDH1]) -+- CTNND1/CTNND2; CTNNB1
- CTNND1/CTNND2 -> VAV2/VAV1/VAV3
- CTNND1/CTNND2 -| RHOA
- VAV2/VAV1/VAV3 -> CDC42; RAC1/RAC2/RAC3
- RHOA -> ROCK1/ROCK2
- ROCK1/ROCK2 -> CHUK/IKBKB/IKBKG (indirect effect)
- CHUK/IKBKB/IKBKG phosphorylates NFKBIA
- NFKBIA -+- the complex of NFKB1 + RELA
- CTNNB1 -> CTNNB1 (indirect effect)
- CTNNB1 -+- CTNNA2/CTNNA1
- CTNNB1 -> the complex of LEF1 group (LEF1, TCF7, TCF7L2, TCF7L1) + CREBBP/EP300
- CTNNA2/CTNNA1 -| CHUK/IKBKB/IKBKG
- GSK3B -| CTNNB1 (phosphorylation)
- the complex of PCDHA12 group (PCDHA12, PCDHAC2, PCDHAC1, 112907947 [PCDHA], 112907956 [PCDHA], 112907966 [PCDHA], 112907971 [PCDHA], 112907981 [PCDHA], 112907992 [PCDHA], 112908007 [PCDHA]) + PCDHB1/PCDHB2 -| PTK2B; PTK2
- PTK2B -| RAC1/RAC2/RAC3
- PTK2B -| GSK3B (phosphorylation)
- RAC1/RAC2/RAC3 -> WASF1
- AXIN1/AXIN2 -> the complex of GSK3B + APC/APC2 + CSNK1A1
- PPP1R1B -| PPP1CA/PPP1CB/PPP1CC
- CDH2 group --- CTNNB1; JUP; CTNND1/CTNND2
- CDH2 group -> EGFR/ERBB2; FGFR1; MET; FLT4/KDR; IGF1R; PDGFRA/PDGFRB
- CTNND1/CTNND2 -> ARHGAP35
- ARHGAP35 -| RHOA
- JUP --- CTNNA2/CTNNA1
- CTNNA2/CTNNA1 --- LIMD1/AJUBA/WTIP; ACTG1/ACTB; FMN1 group (FMN1, AFDN, LIMA1, TJP1, VCL, ACTN1, ACTN4, 112912944 [LIMA1])
- CTNNA2/CTNNA1 -> the complex of WWC1 + NF2
- LIMD1/AJUBA/WTIP -> the complex of TEAD3 group (TEAD3, TEAD4, TEAD1, TEAD2) + YAP1/WWTR1 (indirect effect)
- LIMD1/AJUBA/WTIP -| the complex of LATS2/LATS1 + MOB1A/MOB1B
- the complex of LATS2/LATS1 + MOB1A/MOB1B -| the complex of TEAD3 group + YAP1/WWTR1 (phosphorylation)
- FMN1 group --- ACTG1/ACTB
- CTNNB1 --- CTNNA2/CTNNA1
- WWC1 -> the complex of LATS2/LATS1 + MOB1A/MOB1B
- NF2 -> the complex of SAV1 + STK3
- the complex of SAV1 + STK3 -> LATS2/LATS1 (phosphorylation)
- PCDH7 group (PCDH7, PCDH20, PCDH9, PCDH11X, PCDH1) -| PPP1CA/PPP1CB/PPP1CC; CTNNB1
- PCDH19 group (PCDH19, PCDH17, PCDH8, PCDH10, PCDH12, PCDH18, 112928086 [PCDH12_17_18]) -> the complex of GSK3B + APC/APC2 + CSNK1A1 (indirect effect)
- PCDH19 group -> TAOK2/TAOK3/TAOK1
- PCDH19 group --- CDH2/CDH11
- TAOK2/TAOK3/TAOK1 -> MAP2K3 (phosphorylation)
- MAP2K3 -> MAPK14 group (MAPK14, MAPK13, MAPK12, MAPK11) (phosphorylation)
- MAPK14 group -> the complex of CDH2 + PCDH19 group + TAOK2/TAOK3/TAOK1
- EGFR/ERBB2 -> RRAS2 group (RRAS2, MRAS, HRAS, KRAS, NRAS, RRAS) (indirect effect)
- RRAS2 group -> RAF1
- RAF1 -> MAP2K2 (phosphorylation)
- MAP2K2 -> MAPK1/MAPK3 (phosphorylation)
- PCDH19 group --- CDH2; the complex of WASF1 + ABI2 + BRK1/112916471 [C3ORF10] + NCKAP1L/NCKAP1 + CYFIP1/CYFIP2
- the complex of WASF1 + ABI2 + BRK1/112916471 [C3ORF10] + NCKAP1L/NCKAP1 + CYFIP1/CYFIP2 -> ARPC5 group
- ACTG1/ACTB -> CDH2; GABRR1 group (GABRR1, GABRR2, GABRR3, GABRA5, GABRA3, GABRA1, GABRA6, GABRA4, GABRA2, GABRB3, GABRB2, GABRB1, GABRD, GABRE, GABRG3, GABRG2, GABRG1, GABRP, GABRQ) (indirect effect)
- PCDH19 group --- GABRR1 group
- DSG1 --- ERBIN
- ERBIN -| SHOC2
- SHOC2 -> RRAS2 group
- DSG3 --- PKP1
- PKP1 -| the complex of YWHAZ group (YWHAZ, YWHAB, YWHAQ, YWHAE, YWHAH, YWHAG) + YAP1/WWTR1
- PKP2 -> YAP1/WWTR1 (indirect effect)
- PCDH15 --- CDH23
- CDH23 --- USH1C/USH1G
- USH1C/USH1G --- MYO1F group (MYO1F, MYO1H, MYO1G, MYO1D, MYO1E, MYO1A, MYO1B, MYO1C, MYO7A)
- CDH23 --- PCDH15
- PCDH15 --- the complex of LHFPL1 group (LHFPL1, LHFPL5, LHFPL6, LHFPL2, LHFPL3, LHFPL4) + TMIE + TMC4 group (TMC4, TMC6, TMC8, TMC1, TMC5, TMC3, TMC7, TMC2) + CIB2
- WNT16 group -> the complex of LRP6/LRP5 + FZD10 group
- the complex of LRP6/LRP5 + FZD10 group -> CTNNB1 (indirect effect)
- CTNNB1 -> the complex of LEF1 group + CREBBP/EP300
- the complex of DSG4 group (DSG4, DSG1, DSG2, DSG3) + DSC1/DSC2/DSC3 --- the complex of PKP3/PKP1/PKP2 + DSP + JUP
- the complex of DSG4 group + DSC1/DSC2/DSC3 -> GJA1; SCN3B group (SCN3B, SCN1B, SCN2B, SCN4B, SCN5A) (indirect effect)
- the complex of PKP3/PKP1/PKP2 + DSP + JUP --- KRT38 group (KRT38, KRT17, KRT36, KRT35, KRT14, KRT32, KRT16, KRT19, KRT15, KRT9, KRT12, KRT10, KRT20, KRT39, KRT23, KRT24, KRT40, KRT18, KRT80, KRT84, KRT6A, KRT5, KRT71, KRT74, KRT2, KRT1, KRT3, KRT4, KRT79, KRT78, KRT7, KRT77, KRT8, KRT82, KRT72, DES, VIM, 112910765 [KRT1], 112910776 [KRT1], 112910782 [KRT1], 112910785 [KRT1], 112910786 [KRT1], 112910787 [KRT1], 112910804 [KRT1], 112910805 [KRT1], 112910806 [KRT1], 112917758 [KRT1], 112918037 [KRT1], 112918038 [KRT1], 112920992 [KRT2], 112920993 [KRT2], 112920994 [KRT2], 112920995 [KRT2], 112920997 [KRT2], 112920998 [KRT2], 112920999 [KRT2], 112921005 [KRT2], 112921008 [KRT2], 112921010 [KRT2], 112921256 [KRT2], 112921260 [KRT2])
- JUP -| CTNNB1
- 112933450 [DCHS1_2] --- FAT4
- FAT4 --- AMOTL1/AMOTL2; the complex of MPDZ + PALS1; ATN1/RERE
- CELSR2/CELSR1/112911950 [CELSR3] --- the complex of CELSR2/CELSR1/112911950 [CELSR3] + VANGL2/VANGL1
- FAT3/FAT2/FAT1 --- ATN1/RERE; ABI2 group (ABI2, NCKAP1L, NCKAP1, CYFIP1, CYFIP2, BRK1, WASF1, 112916471 [C3ORF10]); EVL/ENAH/VASP
- VANGL2/VANGL1 -> PRICKLE3 group (PRICKLE3, PRICKLE2, PRICKLE4, PRICKLE1)
- WNT5A/WNT5B/WNT11 -> the complex of CELSR2/CELSR1/112911950 [CELSR3] + FZD10 group
- the complex of CELSR2/CELSR1/112911950 [CELSR3] + FZD10 group -> the complex of DVL2/DVL1/DVL3 + ANKRD6
- the complex of DVL2/DVL1/DVL3 + ANKRD6 -> DAAM2/DAAM1
- the complex of DVL2/DVL1/DVL3 + ANKRD6 -> RAC1/RAC2/RAC3 (indirect effect)
- DAAM2/DAAM1 -+- RHOA
- RHOA -> MAPK9/MAPK8/MAPK10 (indirect effect)
- RAC1/RAC2/RAC3 -> MAPK9/MAPK8/MAPK10 (indirect effect)

Genes:
- WNT2B (112907938): protein Wnt-2b isoform X1 [K00182]
- WNT2 (112929869): protein Wnt-2 [K00182]
- WNT3A (112911970): protein Wnt-3a [K00312]
- WNT3 (112920633): proto-oncogene Wnt-3 [K00312]
- WNT4 (112929848): protein Wnt-4 isoform X1 [K00408]
- WNT5A (112909974): protein Wnt-5a isoform X1 [K00444]
- WNT5B (112917420): protein Wnt-5b [K00444]
- WNT6 (112922542): protein Wnt-6 [K00445]
- WNT7A (112914456): protein Wnt-7a [K00572]
- WNT7B (112935842): protein Wnt-7b isoform X1 [K00572]
- WNT8B (112914893): protein Wnt-8b [K00714]
- WNT8A (112921902): protein Wnt-8a [K00714]
- WNT9A (112911976): protein Wnt-9a [K01064]
- WNT9B (112920632): protein Wnt-9b [K01064]
- WNT10B (112921097): protein Wnt-10b [K01357]
- WNT10A (112922477): protein Wnt-10a [K01357]
- WNT11 (112928634): protein Wnt-11 [K01384]
- WNT16 (112910612): protein Wnt-16 [K01558]
- APC (112915436): adenomatous polyposis coli protein isoform X1 [K02085]
- APC2 (112935524): adenomatous polyposis coli protein 2 [K02085]
- CTNNB1 (112921625): catenin beta-1 isoform X1 [K02105]
- AXIN1 (112909128): axin-1 isoform X1 [K02157]
- FZD2 (112910678): frizzled-2 [K02235]
- FZD3 (112926772): frizzled-3 [K02329]
- DVL2 (112924817): segment polarity protein dishevelled homolog DVL-2 isoform X1 [K02353]
- DVL1 (112926150): segment polarity protein dishevelled homolog DVL-1 isoform X1 [K02353]
- DVL3 (112926256): segment polarity protein dishevelled homolog DVL-3 isoform X1 [K02353]
- FZD4 (112932336): frizzled-4 [K02354]
- FZD8 (112921504): LOW QUALITY PROTEIN: frizzled-8 [K02375]
- FZD5 (112922465): frizzled-5 [K02375]
- FZD6 (112916996): frizzled-6 [K02376]
- FZD7 (112922796): frizzled-7 [K02432]
- FZD1 (112923874): frizzled-1 [K02432]
- NFKB1 (112908352): nuclear factor NF-kappa-B p105 subunit isoform X1 [K02580]
- TCF7 (112917059): LOW QUALITY PROTEIN: transcription factor 7 [K02620]
- HRAS (112914428): GTPase HRas isoform X1 [K02833]
- FZD10 (112933856): frizzled-10 [K02842]
- FZD9 (112935737): frizzled-9 [K02842]
- LRP6 (112917281): low-density lipoprotein receptor-related protein 6 [K03068]
- LRP5 (112924019): low-density lipoprotein receptor-related protein 5 [K03068]
- GSK3B (112913469): glycogen synthase kinase-3 beta isoform X1 [K03083; EC 2.7.11.26]
- WNT1 (112921098): proto-oncogene Wnt-1 isoform X1 [K03209]
- EGFR (112925820): epidermal growth factor receptor [K04361; EC 2.7.10.1]
- FGFR1 (112916136): fibroblast growth factor receptor 1 isoform X1 [K04362; EC 2.7.10.1]
- PDGFRA (112933353): platelet-derived growth factor receptor alpha isoform X1 [K04363; EC 2.7.10.1]
- RAF1 (112933694): RAF proto-oncogene serine/threonine-protein kinase isoform X1 [K04366; EC 2.7.11.1]
- MAP2K2 (112935545): dual specificity mitogen-activated protein kinase kinase 2 [K04369; EC 2.7.12.2]
- MAPK1 (112907501): mitogen-activated protein kinase 1 [K04371; EC 2.7.11.24]
- MAPK3 (112929340): mitogen-activated protein kinase 3 [K04371; EC 2.7.11.24]
- AXIN2 (112920730): axin-2 isoform X1 [K04385]
- RAC1 (112910012): ras-related C3 botulinum toxin substrate 1 [K04392]
- CDC42 (112929847): cell division control protein 42 homolog isoform X1 [K04393]
- STK3 (112916924): serine/threonine kinase 3 [K04412]
- TAOK2 (112929210): serine/threonine-protein kinase TAO2 isoform X1 [K04429; EC 2.7.11.1]
- TAOK3 (112932867): serine/threonine-protein kinase TAO3 isoform X1 [K04429; EC 2.7.11.1]
- TAOK1 (112933178): serine/threonine-protein kinase TAO1 isoform X1 [K04429; EC 2.7.11.1]
- MAP2K3 (112924977): dual specificity mitogen-activated protein kinase kinase 3 [K04432; EC 2.7.12.2]
- MAPK9 (112911881): mitogen-activated protein kinase 9 isoform X1 [K04440; EC 2.7.11.24]
- MAPK8 (112913098): mitogen-activated protein kinase 8 isoform X1 [K04440; EC 2.7.11.24]
- MAPK10 (112919676): mitogen-activated protein kinase 10 isoform X1 [K04440; EC 2.7.11.24]
- MAPK14 (112913931): mitogen-activated protein kinase 14 isoform X1 [K04441; EC 2.7.11.24]
- MAPK13 (112913932): mitogen-activated protein kinase 13 isoform X1 [K04441; EC 2.7.11.24]
- MAPK12 (112935862): mitogen-activated protein kinase 12 [K04441; EC 2.7.11.24]
- MAPK11 (112935863): mitogen-activated protein kinase 11 [K04441; EC 2.7.11.24]
- CHUK (112914804): inhibitor of nuclear factor kappa-B kinase subunit alpha isoform X1 [K04467; EC 2.7.11.10]
- TCF7L1 (112916685): transcription factor 7-like 1 [K04490]
- TCF7L2 (112916157): transcription factor 7-like 2 isoform X1 [K04491]
- LEF1 (112934208): lymphoid enhancer-binding factor 1 isoform X1 [K04492]
- CREBBP (112923265): CREB-binding protein isoform X1 [K04498; EC 2.3.1.48]
- EP300 (112934069): histone acetyltransferase p300 isoform X1 [K04498; EC 2.3.1.48]
- PSEN1 (112927245): presenilin-1 isoform X1 [K04505; EC 3.4.23.-]
- VANGL2 (112910049): vang-like [K04510]
- VANGL1 (112916771): vang-like [K04510]
- PRICKLE3 (112907249): prickle [K04511]
- PRICKLE2 (112909328): prickle [K04511]
- PRICKLE4 (112913982): prickle [K04511]
- PRICKLE1 (112921059): prickle [K04511]
- DAAM2 (112913964): disheveled-associated activator of morphogenesis 2 isoform X1 [K04512]
- DAAM1 (112921381): disheveled-associated activator of morphogenesis 1 isoform X1 [K04512]
- RHOA (112911519): transforming protein RhoA [K04513]
- ROCK1 (112925736): rho-associated protein kinase 1 isoform X1 [K04514; EC 2.7.11.39]
- PSEN2 (112923553): presenilin 2 [K04522; EC 3.4.23.-]
- CELSR1 (112935857): cadherin EGF LAG seven-pass G-type receptor 1 [K04600]
- CELSR2 (112918364): cadherin EGF LAG seven-pass G-type receptor 2 [K04601]
- 112911950: cadherin EGF LAG seven-pass G-type receptor 3 [K04602]
- NFKBIA (112935347): NF-kappa-B inhibitor alpha [K04734]
- RELA (112924254): transcription factor p65 isoform X1 [K04735]
- SCN5A (112921648): sodium channel protein type 5 subunit alpha isoform X1 [K04838]
- SCN1B (112928532): sodium channel subunit beta-1 [K04845]
- SCN2B (112920354): voltage-gated sodium channel type II beta [K04846]
- SCN3B (112920301): voltage-gated sodium channel type III beta [K04847]
- SCN4B (112920355): sodium channel subunit beta-4 [K04848]
- ERBB2 (112917778): receptor tyrosine-protein kinase erbB-2 isoform X1 [K05083; EC 2.7.10.1]
- IGF1R (112922150): insulin-like growth factor 1 receptor [K05087; EC 2.7.10.1]
- PDGFRB (112927357): platelet-derived growth factor receptor beta isoform X1 [K05089; EC 2.7.10.1]
- FLT4 (112911875): vascular endothelial growth factor receptor 3 [K05097; EC 2.7.10.1]
- KDR (112923722): vascular endothelial growth factor receptor 2 [K05098; EC 2.7.10.1]
- MET (112929871): hepatocyte growth factor receptor isoform X1 [K05099; EC 2.7.10.1]
- RYK (112932552): tyrosine-protein kinase RYK [K05128; EC 2.7.10.1]
- GABRA5 (112907087): gamma-aminobutyric acid receptor subunit alpha-5 isoform X1 [K05175]
- GABRA3 (112909782): gamma-aminobutyric acid receptor subunit alpha-3 [K05175]
- GABRA1 (112926565): gamma-aminobutyric acid receptor subunit alpha-1 [K05175]
- GABRA6 (112928630): gamma-aminobutyric acid receptor subunit alpha-6 [K05175]
- GABRA4 (112933395): gamma-aminobutyric acid receptor subunit alpha-4 [K05175]
- GABRA2 (112933396): gamma-aminobutyric acid receptor subunit alpha-2 isoform X1 [K05175]
- GABRB3 (112907091): gamma-aminobutyric acid receptor subunit beta-3 [K05181]
- GABRB2 (112926572): gamma-aminobutyric acid receptor subunit beta-2 isoform X1 [K05181]
- GABRB1 (112933346): gamma-aminobutyric acid receptor subunit beta-1 [K05181]
- GABRD (112926171): gamma-aminobutyric acid receptor subunit delta isoform X1 [K05184]
- GABRE (112909798): gamma-aminobutyric acid receptor subunit epsilon [K05185]
- GABRG3 (112907104): gamma-aminobutyric acid receptor subunit gamma-3 [K05186]
- GABRG2 (112926546): gamma-aminobutyric acid receptor subunit gamma-2 isoform X1 [K05186]
- GABRG1 (112933340): gamma-aminobutyric acid receptor subunit gamma-1 [K05186]
- GABRP (112926250): gamma-aminobutyric acid receptor subunit pi isoform X1 [K05189]
- GABRR1 (112908394): gamma-aminobutyric acid receptor subunit rho-1 [K05190]
- GABRR2 (112908407): gamma-aminobutyric acid receptor subunit rho-2 [K05190]
- GABRR3 (112913665): LOW QUALITY PROTEIN: gamma-aminobutyric acid receptor subunit rho-3 [K05190]
- GABRQ (112909794): gamma-aminobutyric acid receptor subunit theta [K05192]
- ATN1 (112917326): atrophin-1 (dentatorubral-pallidoluysian atrophy protein) [K05626]
- RERE (112924675): arginine-glutamic acid dipeptide repeats protein [K05628]
- 112924654: cadherin-1-like [K05689]
- CDH1 (112929524): cadherin-1 [K05689]
- CTNND1 (112930473): catenin delta-1 isoform X1 [K05690]
- CTNNA2 (112916691): catenin alpha-2 isoform X1 [K05691]
- CTNNA1 (112921969): catenin alpha-1 [K05691]
- ACTG1 (112920888): LOW QUALITY PROTEIN: actin, cytoplasmic 2 [K05692]
- ACTB (112929326): LOW QUALITY PROTEIN: actin, cytoplasmic 1 [K05692]
- ACTN1 (112927202): alpha-actinin-1 [K05699]
- ACTN4 (112928413): alpha-actinin-4 isoform X1 [K05699]
- VCL (112924618): vinculin isoform X1 [K05700]
- TJP1 (112922382): tight junction protein 1 [K05701]
- AFDN (112932947): afadin isoform X1 [K05702]
- PTK2 (112909230): focal adhesion kinase 1 isoform X1 [K05725; EC 2.7.10.2]
- VAV2 (112906971): guanine nucleotide exchange factor VAV2 isoform X1 [K05730]
- VAV1 (112911843): proto-oncogene vav [K05730]
- VAV3 (112918233): guanine nucleotide exchange factor VAV3 isoform X1 [K05730]
- ARHGAP35 (112931297): glucocorticoid receptor DNA-binding factor 1 [K05732]
- ENAH (112923566): LOW QUALITY PROTEIN: protein enabled homolog [K05746]
- CYFIP1 (112907085): cytoplasmic FMR1 interacting protein [K05749]
- CYFIP2 (112926775): cytoplasmic FMR1 interacting protein [K05749]
- NCKAP1L (112911285): NCK-associated protein 1 [K05750]
- NCKAP1 (112934866): NCK-associated protein 1 [K05750]
- ABI2 (112922849): abl interactor 2 [K05751]
- 112916471: chromosome 3 open reading frame 10 [K05752]
- BRK1 (112933718): chromosome 3 open reading frame 10 [K05752]
- WASF1 (112925169): WAS protein family, member 1 [K05753]
- ARPC5 (112921811): actin related protein 2/3 complex, subunit 5 [K05754]
- ARPC5L (112927871): actin related protein 2/3 complex, subunit 5 [K05754]
- ARPC4 (112933737): actin related protein 2/3 complex, subunit 4 [K05755]
- ARPC3 (112935224): actin related protein 2/3 complex, subunit 3 [K05756]
- ARPC1A (112909978): actin related protein 2/3 complex, subunit 1A/1B [K05757]
- ARPC1B (112909995): actin related protein 2/3 complex, subunit 1A/1B [K05757]
- ARPC2 (112922563): actin related protein 2/3 complex, subunit 2 [K05758]
- PTK2B (112926788): protein-tyrosine kinase 2-beta [K05871; EC 2.7.10.2]
- PALS1 (112927182): MAGUK p55 subfamily member 5 isoform X1 [K06091]
- MPDZ (112921987): multiple PDZ domain protein [K06095]
- AMOTL1 (112915768): angiomotin like [K06104]
- AMOTL2 (112932516): angiomotin like [K06104]
- PSENEN (112928548): presenilin enhancer 2 [K06170]
- NCSTN (112910043): nicastrin [K06171]
- APH1A (112907661): gamma-secretase subunit APH-1 [K06172]
- APH1B (112923761): gamma-secretase subunit APH-1 [K06172]
- PPP1CA (112924187): serine/threonine-protein phosphatase PP1-alpha catalytic subunit [K06269; EC 3.1.3.16]
- PPP1CB (112933024): serine/threonine-protein phosphatase PP1-beta catalytic subunit [K06269; EC 3.1.3.16]
- PPP1CC (112935190): serine/threonine-protein phosphatase PP1-gamma catalytic subunit isoform X1 [K06269; EC 3.1.3.16]
- VASP (112931355): vasodilator-stimulated phosphoprotein [K06274]
- CDH5 (112929511): cadherin-5 [K06533]
- YWHAE (112933041): 14-3-3 protein epsilon isoform X1 [K06630]
- MOB1A (112916729): MOB kinase activator 1 [K06685]
- MOB1B (112923683): MOB kinase activator 1 [K06685]
- ADAM10 (112920741): disintegrin and metalloproteinase domain-containing protein 10 [K06704; EC 3.4.24.81]
- CDH2 (112911445): cadherin-2 [K06736]
- CDH3 (112929459): cadherin 3, type 1, P-cadherin [K06796]
- CDH4 (112932269): cadherin 4, type 1, R-cadherin [K06797]
- CDH7 (112919312): cadherin 7, type 2 [K06799]
- CDH8 (112908344): cadherin 8, type 2 [K06800]
- CDH10 (112925076): cadherin 10, type 2, T2-cadherin [K06802]
- CDH11 (112929546): cadherin 11, type 2, OB-cadherin [K06803]
- CDH12 (112925075): cadherin 12, type 2, N-cadherin 2 [K06804]
- CDH18 (112925073): cadherin 18, type 2 [K06805]
- CDH19 (112919314): cadherin 19, type 2 [K06806]
- CDH20 (112919302): cadherin 20, type 2 [K06807]
- CDH13 (112924581): cadherin-13 [K06808]
- CDH15 (112924573): cadherin 15, M-cadherin [K06809]
- CDH16 (112929394): cadherin 16, KSP-cadherin [K06810]
- CDH17 (112932107): cadherin-17 [K06811]
- CDH22 (112931913): cadherin 22 [K06812]
- CDH23 (112924083): cadherin 23 [K06813]
- IKBKB (112916156): inhibitor of nuclear factor kappa-B kinase subunit beta isoform X1 [K07209; EC 2.7.11.10]
- IKBKG (112911512): NF-kappa-B essential modulator isoform X1 [K07210]
- GJA1 (112922753): gap junction alpha-1 protein [K07372]
- DSG1 (112918741): desmoglein 1 [K07596]
- DSG2 (112918773): desmoglein 2 [K07597]
- DSG3 (112918802): desmoglein 3 [K07598]
- DSG4 (112918772): desmoglein 4 [K07599]
- DSC1 (112918740): desmocollin 1 [K07600]
- DSC2 (112918771): desmocollin-2 [K07601]
- DSC3 (112918769): desmocollin 3 [K07602]
- 112910765: keratin, type I cytoskeletal 13 [K07604]
- 112910776: keratin, type I cytoskeletal 42 [K07604]
- 112910782: keratin, type I cuticular Ha1 [K07604]
- KRT38 (112910784): keratin, type I cuticular Ha8-like [K07604]
- 112910785: keratin, type I cuticular Ha3-II [K07604]
- 112910786: keratin, type I cuticular Ha1 [K07604]
- 112910787: keratin, type I cuticular Ha3-I [K07604]
- KRT17 (112910788): keratin, type I cytoskeletal 17 [K07604]
- KRT36 (112910793): keratin, type I cuticular Ha6 [K07604]
- KRT35 (112910794): keratin, type I cuticular Ha5 [K07604]
- KRT14 (112910795): keratin, type I cytoskeletal 14 [K07604]
- 112910804: keratin, type I cuticular Ha4-like [K07604]
- 112910805: keratin, type I cuticular Ha8-like [K07604]
- 112910806: keratin, type I cuticular Ha8-like [K07604]
- KRT32 (112910807): keratin, type I cuticular Ha2 [K07604]
- KRT16 (112910808): keratin, type I cytoskeletal 16 [K07604]
- KRT19 (112910817): keratin, type I cytoskeletal 19 [K07604]
- KRT15 (112910818): keratin, type I cytoskeletal 15 [K07604]
- KRT9 (112910826): keratin, type I cytoskeletal 9 [K07604]
- KRT12 (112917754): keratin, type I cytoskeletal 12 [K07604]
- KRT10 (112917755): LOW QUALITY PROTEIN: keratin, type I cytoskeletal 10 [K07604]
- KRT20 (112917756): keratin, type I cytoskeletal 20 [K07604]
- 112917758: keratin, type I cytoskeletal 27 isoform X1 [K07604]
- KRT39 (112918035): keratin, type I cytoskeletal 39 [K07604]
- KRT23 (112918036): keratin, type I cytoskeletal 23 [K07604]
- 112918037: keratin, type I cytoskeletal 26-like [K07604]
- 112918038: keratin, type I cytoskeletal 25 [K07604]
- KRT24 (112918039): keratin, type I cytoskeletal 24 isoform X1 [K07604]
- KRT40 (112918114): keratin, type I cytoskeletal 40 [K07604]
- KRT18 (112921162): keratin, type I cytoskeletal 18 [K07604]
- KRT80 (112920991): keratin, type II cytoskeletal 80 [K07605]
- 112920992: keratin, type II cuticular Hb1 [K07605]
- 112920993: keratin, type II cuticular Hb6 [K07605]
- 112920994: keratin, type II microfibrillar, component 7C [K07605]
- 112920995: keratin, type II cuticular Hb5 isoform X1 [K07605]
- KRT84 (112920996): keratin, type II cuticular Hb4 [K07605]
- 112920997: LOW QUALITY PROTEIN: keratin, type II cytoskeletal 75-like [K07605]
- 112920998: keratin, type II cytoskeletal 5-like [K07605]
- 112920999: keratin, type II cytoskeletal 6A-like [K07605]
- KRT6A (112921001): keratin, type II cytoskeletal 6C [K07605]
- KRT5 (112921002): keratin, type II cytoskeletal 5 [K07605]
- KRT71 (112921003): keratin, type II cytoskeletal 71 isoform X1 [K07605]
- KRT74 (112921004): keratin, type II cytoskeletal 74 [K07605]
- 112921005: keratin, type II cytoskeletal 73 [K07605]
- KRT2 (112921006): keratin, type II cytoskeletal 2 epidermal [K07605]
- KRT1 (112921007): keratin, type II cytoskeletal 1 isoform X1 [K07605]
- 112921008: keratin, type II cytoskeletal 3-like [K07605]
- 112921010: keratin, type II cytoskeletal 2 oral-like [K07605]
- KRT3 (112921011): keratin, type II cytoskeletal 3 [K07605]
- KRT4 (112921012): keratin, type II cytoskeletal 4 [K07605]
- KRT79 (112921013): keratin, type II cytoskeletal 79 [K07605]
- KRT78 (112921014): keratin, type II cytoskeletal 78 [K07605]
- KRT7 (112921159): keratin, type II cytoskeletal 7 [K07605]
- KRT77 (112921160): keratin, type II cytoskeletal 1b-like [K07605]
- KRT8 (112921161): LOW QUALITY PROTEIN: keratin, type II cytoskeletal 8 [K07605]
- 112921256: keratin, type II cuticular Hb5-like [K07605]
- KRT82 (112921257): keratin, type II cuticular Hb2 [K07605]
- KRT72 (112921259): keratin, type II cytoskeletal 72 [K07605]
- 112921260: keratin, type II cytoskeletal 3-like [K07605]
- VIM (112932963): vimentin [K07606]
- DES (112922515): desmin [K07610]
- KRAS (112917213): GTPase KRas isoform X1 [K07827]
- NRAS (112916766): GTPase NRas [K07828]
- RRAS (112931379): ras-related protein R-Ras [K07829]
- RRAS2 (112927048): ras-related protein R-Ras2 isoform X1 [K07830]
- MRAS (112935006): ras-related protein M-Ras [K07831]
- RAC2 (112929159): ras-related C3 botulinum toxin substrate 2 [K07860]
- RAC3 (112920582): ras-related C3 botulinum toxin substrate 3 [K07861]
- LATS2 (112918602): serine/threonine-protein kinase LATS2 [K08791; EC 2.7.11.1]
- LATS1 (112919515): serine/threonine-protein kinase LATS1 isoform X1 [K08791; EC 2.7.11.1]
- CSNK1A1 (112927455): casein kinase I isoform X1 [K08957; EC 2.7.11.1]
- TEAD3 (112914140): transcriptional enhancer factor [K09448]
- TEAD4 (112917388): transcriptional enhancer factor [K09448]
- TEAD1 (112927058): transcriptional enhancer factor [K09448]
- TEAD2 (112931268): transcriptional enhancer factor [K09448]
- JUP (112910756): junction plakoglobin [K10056]
- MYO1F (112909670): unconventional myosin-If [K10356]
- MYO1H (112910510): unconventional myosin-Ih [K10356]
- MYO1G (112911702): unconventional myosin-Ig [K10356]
- MYO1D (112918003): unconventional myosin-Id [K10356]
- MYO1E (112921338): unconventional myosin-Ie [K10356]
- MYO1A (112922362): unconventional myosin-Ia [K10356]
- MYO1B (112922918): unconventional myosin-Ib isoform X1 [K10356]
- MYO1C (112933060): unconventional myosin-Ic isoform X1 [K10356]
- MYO7A (112928623): unconventional myosin-VIIa [K10359]
- FMN1 (112919846): formin 1 [K10367]
- DSP (112920561): desmoplakin isoform X1 [K10381]
- PKP1 (112934573): plakophilin 1 [K10387]
- PKP2 (112921047): plakophilin 2 [K12642]
- ERBIN (112935699): erbb2-interacting protein [K12796]
- PPP1R1B (112917784): protein phosphatase 1 regulatory subunit 1B [K15494]
- YWHAZ (112916971): 14-3-3 protein zeta/delta [K16197]
- YWHAB (112920076): 14-3-3 protein beta/alpha [K16197]
- YWHAQ (112927727): 14-3-3 protein theta [K16197]
- YWHAH (112909830): 14-3-3 protein eta [K16198]
- YWHAG (112935798): 14-3-3 protein gamma [K16198]
- 112907947: protocadherin alpha-1-like [K16493]
- 112907956: uncharacterized protein LOC112907956 [K16493]
- 112907966: protocadherin alpha-5-like [K16493]
- 112907971: LOW QUALITY PROTEIN: protocadherin alpha-6-like [K16493]
- 112907981: protocadherin alpha-7-like [K16493]
- 112907992: protocadherin alpha-11-like [K16493]
- PCDHA12 (112907999): LOW QUALITY PROTEIN: protocadherin alpha-12 [K16493]
- 112908007: protocadherin gamma-B1-like [K16493]
- PCDHAC2 (112934286): protocadherin alpha-C2 isoform X1 [K16493]
- PCDHAC1 (112934300): LOW QUALITY PROTEIN: protocadherin alpha-C1 [K16493]
- PCDHB1 (112934315): protocadherin beta-1 [K16494]
- PCDHB2 (112934320): LOW QUALITY PROTEIN: protocadherin beta-2-like [K16494]
- PCDH7 (112919126): LOW QUALITY PROTEIN: protocadherin-7 [K16498]
- PCDH20 (112933475): protocadherin-20 [K16498]
- PCDH9 (112933486): protocadherin-9 isoform X1 [K16498]
- PCDH11X (112933612): LOW QUALITY PROTEIN: protocadherin-11 X-linked-like [K16498]
- PCDH1 (112934650): protocadherin-1 [K16498]
- PCDH19 (112925748): protocadherin 12/17/18, delta 2 [K16499, K28837]
- PCDH17 (112928074): protocadherin 12/17/18, delta 2 [K16499]
- PCDH8 (112928084): protocadherin 12/17/18, delta 2 [K16499]
- 112928086: protocadherin 12/17/18, delta 2 [K16499]
- PCDH10 (112931605): protocadherin 12/17/18, delta 2 [K16499]
- PCDH12 (112934686): protocadherin 12/17/18, delta 2 [K16499]
- PCDH18 (112934924): protocadherin 12/17/18, delta 2 [K16499]
- PCDH15 (112931988): protocadherin-15 [K16500]
- FAT3 (112915753): protocadherin Fat 3 isoform X1 [K16506]
- FAT2 (112928210): LOW QUALITY PROTEIN: protocadherin Fat 2 [K16506]
- FAT1 (112934792): protocadherin Fat 1 isoform X1 [K16506]
- 112933450: protocadherin-16-like [K16507]
- FAT4 (112933624): protocadherin Fat 4 [K16669]
- LIMD1 (112912582): LIM domain-containing protein 1 [K16682]
- AJUBA (112926500): LIM domain-containing protein ajuba isoform X1 [K16682]
- WTIP (112928431): Wilms tumor protein 1-interacting protein isoform X1 [K16682]
- NF2 (112909870): merlin [K16684]
- WWC1 (112926443): protein KIBRA [K16685]
- SAV1 (112921446): scaffold protein salvador [K16686]
- YAP1 (112925903): transcriptional coactivator YAP1 [K16687]
- WWTR1 (112932817): WW domain-containing transcription regulator protein 1 [K16820]
- ACTR2 (112934360): actin-related protein 2 isoform X1 [K17260]
- ROCK2 (112927709): rho-associated protein kinase 2 isoform X1 [K17388; EC 2.7.11.39]
- ACTR3B (112916195): actin-related protein 3B isoform X1 [K18584]
- ACTR3 (112932621): actin-related protein 3 [K18584]
- SHOC2 (112916021): leucine-rich repeat protein SHOC2 [K19613]
- ANKRD6 (112908422): ankyrin repeat domain-containing protein 6 isoform X1 [K21435]
- USH1C (112927029): harmonin [K21877]
- USH1G (112920610): Usher syndrome type-1G protein [K21878]
- TMC4 (112909409): transmembrane channel-like protein [K21988]
- TMC6 (112920848): transmembrane channel-like protein [K21988]
- TMC8 (112920850): transmembrane channel-like protein [K21988]
- TMC1 (112922067): transmembrane channel-like protein [K21988]
- TMC5 (112923246): transmembrane channel-like protein [K21988]
- TMC3 (112923340): transmembrane channel-like protein [K21988]
- TMC7 (112923365): transmembrane channel-like protein [K21988]
- TMC2 (112930039): transmembrane channel-like protein [K21988]
- CDH26 (112932211): cadherin 26 [K22658]
- 112912944: LIM domain and actin-binding protein 1 [K23026]
- LIMA1 (112921133): LIM domain and actin-binding protein 1 [K23026]
- EVL (112930234): ena/VASP-like protein isoform X1 [K23487]
- CTNND2 (112934251): catenin delta-2 [K23491]
- CIB2 (112920919): calcium and integrin-binding protein 2 [K23837]
- LHFPL1 (112908445): LHFPL tetraspan subfamily member protein [K23893]
- LHFPL5 (112913928): LHFPL tetraspan subfamily member protein [K23893]
- LHFPL6 (112918701): LHFPL tetraspan subfamily member protein [K23893]
- LHFPL2 (112919736): LHFPL tetraspan subfamily member protein [K23893]
- LHFPL3 (112925375): LHFPL tetraspan subfamily member protein [K23893]
- LHFPL4 (112933744): LHFPL tetraspan subfamily member protein [K23893]
- TMIE (112908815): transmembrane inner ear expressed protein [K23907]
- PKP3 (112914423): plakophilin 3 [K28841]
